Biosynthesis of various plant secondary metabolites - Mannheimia glucosida
KEGG pathway mglu00999
Organism: Mannheimia glucosida (Prokaryotes > Bacteria > other Gammaproteobacteria > Mannheimia)
Derived from the reference map by orthology, which does not show that the pathway is active here.
Only part of this genome's gene assignments is listed here.
Class: Metabolism > Biosynthesis of other secondary metabolites

[Reactions]
* L-Methionine => S-Adenosyl-L-methionine. Orthophosphate + Diphosphate + S-Adenosyl-L-methionine <=> ATP + L-Methionine + H2O (R00177, EC 2.5.1.6). Catalysed by S-adenosylmethionine synthetase: metK (ACJ7Z2_05760).
